Organism: Yersinia pestis CO92
Source: YPES214092Cyc 21.5 (computationally predicted pathway/genome database)

Reaction steps:
1. H+ + MoO2-molybdopterin cofactor + GTP => guanylyl molybdenum cofactor + diphosphate (EC 2.7.7.77)
   enzyme: molybdopterin-guanine dinucleotide biosynthesis protein B, encoded by mobB (YPO0012)

Genes (1): mobB

This is the pathway guanylyl molybdenum cofactor biosynthesis

Identifier: PWY-5964
Synonyms: MGD biosynthesis; molybdopterin guanine dinucleotide biosynthesis
Pathway class: Cofactors, Prosthetic Groups, Electron Carriers Biosynthesis
Linked pathways: MoO2-molybdopterin cofactor -> molybdenum cofactor biosynthesis
Evidence: computational
